One subsystem of EMBL GEMs Saccharothrix syringae NRRL B 16468, a genome-scale metabolic model of Saccharothrix syringae NRRL B 16468: 3 reactions and 3 genes.
The model file names no subsystems; reactions are grouped by the subsystem or pathway that their identifiers have in BiGG, VMH, KEGG or MetaCyc, so a group may be only a fragment of its pathway.

1. Adenylate kinase (Inorganic triphosphate), EC 2.7.4.3
   AMP + Inorganic triphosphate <=> ADP + Diphosphate  (cytosol)
   Genes: WP_033428590.1

2. CTP synthase  NH3, EC 6.3.4.2
   ATP + Ammonium + UTP => ADP + CTP + 2 H+ + Phosphate  (cytosol)
   Genes: WP_051764547.1

3. 5-Methylcytosine aminohydrolase, EC 3.5.4.1
   H+ + H2O + 5-Methylcytosine <=> Ammonium + Thymine  (cytosol)
   Genes: WP_033433506.1

Genes: WP_033428590.1, WP_051764547.1, WP_033433506.1

Subsystem: Nucleotide Metabolism